EMBL GEMs Hydrogenophaga palleronii NBRC 102513: Glycine and Serine Metabolism
Organism: Hydrogenophaga palleronii NBRC 102513
10 reactions and 13 genes.
The model file names no subsystems; reactions are grouped by the subsystem or pathway that their identifiers have in BiGG, VMH, KEGG or MetaCyc, so a group may be only a fragment of its pathway.

- NADP+ + D-Serine <=> 2-Aminomalonate semialdehyde + H+ + NADPH in the cytosol. D-serine dehydrogenase, encoded by WP_066267388.1.
- NADP+ + L-Serine <=> 2-Aminomalonate semialdehyde + H+ + NADPH in the cytosol. L-serine dehydrogenase (EC 1.1.1.276), encoded by WP_066267388.1.
- ATP + (R)-Glycerate => D-Glycerate 2-phosphate + ADP + H+ in the cytosol. Glycerate kinase (EC 2.7.1.31), encoded by WP_066271866.1.
- 3-Phospho-D-glycerate + NAD+ => 3-Phosphohydroxypyruvate + H+ + NADH in the cytosol. Phosphoglycerate dehydrogenase (EC 1.1.1.95), encoded by WP_066265350.1 or WP_084360512.1.
- 3-Phosphohydroxypyruvate + L-Glutamate => 2-Oxoglutarate + O-Phospho-L-serine in the cytosol. Phosphoserine transaminase (EC 2.6.1.52), encoded by WP_084360684.1.
- H2O + O-Phospho-L-serine => Phosphate + L-Serine in the cytosol. Phosphoserine phosphatase (L-serine) (EC 3.1.3.3), encoded by WP_066269647.1 or WP_066271354.1.
- L-Serine + 5,6,7,8-Tetrahydrofolate <=> Glycine + H2O + 5,10-Methylenetetrahydrofolate in the cytosol. Glycine hydroxymethyltransferase, reversible (EC 2.1.2.1), encoded by WP_066272126.1.
- Acetyl-CoA + Glycine <=> L-2-Amino-3-oxobutanoate + CoA in the cytosol. Glycine C-acetyltransferase (EC 2.3.1.37), encoded by WP_066267694.1.
- L-Serine => Ammonium + Pyruvate in the cytosol. L-serine deaminase (EC 4.3.1.19), encoded by WP_066271631.1 or WP_066271951.1 or WP_084360530.1.
- NAD+ + L-Threonine => L-2-Amino-3-oxobutanoate + H+ + NADH in the cytosol. L-threonine dehydrogenase (EC 1.1.1.103), encoded by WP_066266951.1.

Genes: WP_066267388.1, WP_066272126.1, WP_066267694.1, WP_066271866.1, WP_066265350.1, WP_084360512.1, WP_084360684.1, WP_066269647.1, WP_066271354.1, WP_066271631.1, WP_066271951.1, WP_084360530.1, WP_066266951.1